Phospholipid metabolism in Oceanobacillus chungangensis

Class: Lipid metabolism. Proteins placed by automatic annotation (unreviewed entries).

Member: acyl phosphate:glycerol-3-phosphate acyltransferase (EC 2.3.1.275). Genes: plsY (CWR45_18595, A0A3D8PIG7), plsY (CWR45_10405, A0A3D8PRE7)
  an acyl phosphate + sn-glycerol 3-phosphate = a 1-acyl-sn-glycero-3-phosphate + phosphate [RHEA:34075]
Member: phosphate acyltransferase (EC 2.3.1.274). Genes: plsX (CWR45_11090, A0A3D8PP39)
  a fatty acyl-[ACP] + phosphate = an acyl phosphate + holo-[ACP] [RHEA:42292]
